AGORA2 Mageeibacillus indolicus 0009 5: Glycine, serine, alanine, and threonine metabolism
Organism: Mageeibacillus indolicus 0009 5
8 reactions and 7 genes.
Reactions are grouped by the subsystem they have in other AGORA2 strains.

1. aspartate-semialdehyde dehydrogenase, EC 1.2.1.11
   L-Aspartate 4-semialdehyde + Nicotinamide adenine dinucleotide phosphate + hydrogenphosphate ⇌ 4-Phospho-L-aspartate + proton + Nicotinamide adenine dinucleotide phosphate - reduced  (cytoplasm)
   Genes: HMPREF1632_RS01880

2. aspartate kinase, EC 2.7.2.4
   L-aspartate + ATP ⇌ 4-Phospho-L-aspartate + ADP  (cytoplasm)
   Genes: HMPREF1632_RS01020

3. sarcosine oxidase, EC 1.5.3.1
   Water + O2 + Sarcosine → formaldehyde + Glycine + Hydrogen peroxide  (cytoplasm)
   Genes: HMPREF1632_RS04310

4. glycine C-acetyltransferase, EC 2.3.1.29
   Acetyl-CoA + Glycine ⇌ L-2-amino-3-oxobutanoic acid + Coenzyme A  (cytoplasm)
   Genes: HMPREF1632_RS01570

5. Threonine Aldolase, EC 4.1.2.5
   L-threonine ⇌ Acetaldehyde + Glycine  (cytoplasm)
   Genes: HMPREF1632_RS05655

6. d_Serine deaminase, EC 4.3.1.18
   D-serine → Ammonium + Pyruvate  (cytoplasm)
   Genes: HMPREF1632_RS02935

7. L-allo-Threonine Aldolase
   L-Allo-threonine → Acetaldehyde + Glycine  (cytoplasm)
   Genes: HMPREF1632_RS05655

8. Threonine Synthase, EC 4.2.3.1
   Water + O-phosphonato-L-homoserine(2-) → hydrogenphosphate + L-threonine  (cytoplasm)
   Genes: HMPREF1632_RS01265